# ABC transporters - Bacillus paralicheniformis
KEGG pathway blh02010
Organism: Bacillus paralicheniformis (Prokaryotes > Bacteria > Bacilli > Bacillus)
Projected from a reference pathway through KEGG orthologs, so not all of it need apply to this organism.
Class: Environmental Information Processing > Membrane transport

Interactions and regulation (reference wiring, genes placed by orthology)
  Key: -> activation, -| inhibition, => induced expression, =| repressed expression, --- binding, -+- dissociation, ..> indirect effect, -/- lost interaction, ... state change.
  Orthophosphate is linked to the complex of pstBB/pstBA + pstA + pstC + pstS (relation type not given)
  Teichoic acid is linked to the complex of tagH + tagG (relation type not given)
  Alkanesulfonate is linked to the complex of ssuB + ssuC + ssuA (relation type not given)
  Bacitracin is linked to the complex of bcrA + bcrB (relation type not given)
  Molybdate is linked to the complex of yvgM + yvgL (relation type not given)
  L-Cystine is linked to the complex of tcyC + yckA/tcyB + yckB/tcyA (relation type not given)
  Bacitracin is linked to the complex of bceA + bceB (relation type not given)
  L-Arginine/L-Lysine/L-Histidine is linked to the complex of artP + artQ + artR (relation type not given)
  Ciprofloxacin/Norfloxacin/Moxifloxacin is linked to the complex of BaLi_c22020 [fluoroquinolone transport system ATP-binding protein] + BaLi_c22010 [fluoroquinolone transport system permease protein] (relation type not given)
  Maltose/Maltodextrin is linked to msmX (relation type not given)
  Betaine/Choline/L-Proline is linked to the complex of opuAA + opuAB + opuAC (relation type not given)
  Betaine/Choline/L-Proline is linked to the complex of opuCA + opuCD/opuCB + opuCC (relation type not given)
  Galactose oligosaccharide/Cyclomaltodextrin/Maltodextrin is linked to the complex of msmX + mdxG/ganQ + mdxF/ganP + mdxE/ganE (relation type not given)
  Melibiose/Raffinose/Isomaltotriose is linked to the complex of msmX + amyC + amyD + msmE (relation type not given)
  Mannitol/D-Sorbitol is linked to msmX (relation type not given)
  D-Methionine is linked to the complex of metN1/metN2 + metP1/metP2 + metQ1/metQ2/BaLi_c32500 [metQ] (relation type not given)
  Sucrose/Maltose/alpha,alpha-Trehalose is linked to msmX (relation type not given)
  Aldotetraouronic acid is linked to the complex of lplC + lplB + lplA (relation type not given)
  Oligopeptide is linked to the complex of oppF + oppD + oppC + oppB + oppA (relation type not given)
  Dipeptide is linked to the complex of dppD + dppC + dppB + dppE (relation type not given)
  Nickel(2+) is linked to the complex of appF2 + appD2 + appC2 + appB2 + appA2 (relation type not given)
  Cellobiose is linked to msmX (relation type not given)
  alpha-1,5-L-Arabinobiose/alpha-1,5-L-Arabinotriose/alpha-1,5-L-Arabinotetraose is linked to the complex of msmX + araQ + araP + araN (relation type not given)
  Chitobiose is linked to msmX (relation type not given)
  Fe(III)dicitrate is linked to the complex of yhfQ + yfmD + yfmE (relation type not given)
  Manganese is linked to the complex of mntB + mntC + mntA (relation type not given)
  D-Glucose/D-Mannose is linked to msmX (relation type not given)
  Zinc cation is linked to the complex of zurA + zurM + adcA (relation type not given)
  AI-2/D-Ribose/D-Xylose is linked to the complex of rbsA + rbsC + rbsB/BaLi_c04590 [rbsB] (relation type not given)
  Biotin is linked to bioYB (relation type not given)
  Biotin is linked to the complex of ybaF/thiX + ybxA + bioYB + ybaE (relation type not given)

Genes
  ssuA (BaLi_c10410): aliphatic sulfonate ABC transporter sulfonate-binding protein SsuA [K15553]
  ssuC (BaLi_c10420): aliphatic sulfonate ABC transporter permease SsuC [K15554]
  ssuB (BaLi_c10400): aliphatic sulfonate ABC transporter ATP-binding protein SsuB [K15555; EC 7.6.2.14]
  yvgL (BaLi_c12810): molybdenum uptake ABC transporter substrate-binding protein YvgL [K02020]
  yvgM (BaLi_c12820): molybdenum uptake ABC transporter permease YvgM [K02018]
  opuAC (BaLi_c27120): glycine betaine ABC transporter glycine betaine-binding lipoprotein OpuAC [K02002]
  opuAB (BaLi_c27130): glycine betaine ABC transporter permease OpuAB [K02001]
  opuAA (BaLi_c27140): glycine betaine ABC transporter ATP-binding protein OpuAA [K02000; EC 7.6.2.9]
  opuCC (BaLi_c36570): glycine betaine/carnitine/choline ABC transporter substrate-binding protein OpuCC [K05845]
  opuCD (BaLi_c36560): glycine betaine/carnitine/choline ABC transporter permease OpuCD [K05846]
  opuCB (BaLi_c36580): glycine betaine/carnitine/choline ABC transporter permease OpuCB [K05846]
  opuCA (BaLi_c36590): glycine betaine/carnitine/choline ABC transporter ATP-binding protein OpuCA [K05847; EC 7.6.2.9]
  msmX (BaLi_c11700): multiple sugar ABC transporter ATP-binding protein MsmX [K10112; EC 7.5.2.-]
  mdxE (BaLi_c07480): maltooligosaccharide ABC transporter substrate-binding protein MdxE [K15770]
  ganE (BaLi_c42710): carbohydrate ABC transporter ATP-binding protein GanE [K15770]
  mdxF (BaLi_c07490): maltooligosaccharide ABC transporter permease MdxF [K15771]
  ganP (BaLi_c42700): putative arabinogalactan ABC transporter permease GanP [K15771]
  mdxG (BaLi_c07500): maltooligosaccharide ABC transporter permease MdxG [K15772]
  ganQ (BaLi_c42690): putative arabinogalactan ABC transporter permease GanQ [K15772]
  msmE (BaLi_c12650): carbohydrate ABC transporter substrate-binding protein MsmE [K10117]
  amyD (BaLi_c12660): carbohydrate ABC transporter permease AmyD [K10118]
  amyC (BaLi_c12670): carbohydrate ABC transporter permease AmyC [K10119]
  lplA (BaLi_c15250): carbohydrate ABC transporter substrate-binding protein LplA [K17318]
  lplB (BaLi_c15260): carbohydrate ABC transporter permease LplB [K17319]
  lplC (BaLi_c15270): carbohydrate ABC transporter permease LplC [K17320]
  araN (BaLi_c31050): L-arabinose ABC transporter substrate-binding protein AraN [K17234]
  araP (BaLi_c31040): L-arabinose ABC transporter permease AraP [K17235]
  araQ (BaLi_c31030): L-arabinose ABC transporter permease AraQ [K17236]
  BaLi_c04620: monosaccharide ABC transporter substrate-binding protein [K10546]
  BaLi_c04640: multiple monosaccharide ABC transporter membrane protein [K10547]
  BaLi_c04630: multiple monosaccharide ABC transporter ATP-binding protein [K10548; EC 7.5.2.-]
  BaLi_c04590: monosaccaride ABC transporter substrate-binding protein [K10439]
  rbsB (BaLi_c38570): ribose ABC transporter substrate-binding protein RbsB [K10439]
  rbsC (BaLi_c38560): ribose ABC transporter permease RbsC [K10440]
  rbsA (BaLi_c38550): ribose ABC transporter ATP-binding protein RbsA [K10441; EC 7.5.2.7]
  rbsD (BaLi_c38540): ribose ABC transporter permease RbsD [K06726; EC 5.4.99.62]
  pstS (BaLi_c27640): phosphate ABC transporter substrate-binding protein PstS [K02040]
  pstC (BaLi_c27630): phosphate ABC transporter permease PstC [K02037]
  pstA (BaLi_c27620): phosphate ABC transporter permease PstA [K02038]
  pstBB (BaLi_c27600): phosphate ABC transporter ATP-binding protein PstBB [K02036; EC 7.3.2.1]
  pstBA (BaLi_c27610): phosphate ABC transporter ATP-binding protein PstBA [K02036; EC 7.3.2.1]
  yckB (BaLi_c04000): putative amino acid ABC transporter substrate-binding protein YckB [K02424]
  tcyA (BaLi_c04320): cystine ABC transporter TcyA [K02424]
  yckA (BaLi_c03990): putative amino acid ABC transporter permease YckA [K10009]
  tcyB (BaLi_c04310): cystine ABC transporter TcyB [K10009]
  tcyC (BaLi_c04300): cystine ABC transporter TcyC [K10010; EC 7.4.2.1]
  artP (BaLi_c26610): high affinity arginine ABC transporter solute-binding protein ArtP [K23059]
  artQ (BaLi_c26600): high affinity arginine ABC transporter permease ArtQ [K17077]
  artR (BaLi_c26590): high affinity arginine ABC transporter ATP-binding protein ArtR [K23060; EC 7.4.2.1]
  metQ1 (BaLi_c10750): putative D-methionine ABC transporter substrate-binding protein MetQ [K02073]
  BaLi_c32500: lipoprotein [K02073]
  metQ2 (BaLi_c35190): methionine ABC transporter substrate-binding protein MetQ [K02073]
  metP1 (BaLi_c10740): putative D-methionine ABC transporter permease MetP [K02072]
  metP2 (BaLi_c35200): methionine ABC transporter permease MetP [K02072]
  metN1 (BaLi_c10730): putative D-methionine ABC transporter ATP-binding protein MetN [K02071]
  metN2 (BaLi_c35210): methionine ABC transporter ATP-binding protein MetN [K02071]
  oppA (BaLi_c13650): oligopeptide ABC transporter oligopeptide-binding protein OppA [K15580]
  oppB (BaLi_c13660): oligopeptide ABC transporter permease OppB [K15581]
  oppC (BaLi_c13670): oligopeptide ABC transporter permease OppC [K15582]
  oppD (BaLi_c13680): oligopeptide ABC transporter ATP-binding protein OppD [K15583]
  oppF (BaLi_c13690): oligopeptide ABC transporter ATP-binding protein OppF [K10823]
  dppE (BaLi_c15370): dipeptide ABC transporter dipeptide-binding protein DppE [K16199]
  dppB (BaLi_c15340): dipeptide ABC transporter permease DppB [K16200]
  dppC (BaLi_c15350): dipeptide ABC transporter permease DppC [K16201]
  dppD (BaLi_c15360): dipeptide ABC transporter ATP-binding protein DppD [K16202]
  appA2 (BaLi_c29060): oligopeptide ABC transporter substrate-binding protein AppA [K15584]
  appB2 (BaLi_c29070): oligopeptide ABC transporter permease AppB [K15585]
  appC2 (BaLi_c29080): oligopeptide ABC transporter permease AppC [K15586]
  appD2 (BaLi_c29090): oligopeptide ABC transporter ATP-binding protein [K15587; EC 7.2.2.11]
  appF2 (BaLi_c29100): oligopeptide ABC transporter ATP-binding protein [K10824; EC 7.2.2.11]
  yhfQ (BaLi_c12330): iron/citrate ABC transporter substrate-binding protein YhfQ [K23181]
  yfmE (BaLi_c12350): iron/citrate ABC transporter permease YfmE [K23182]
  yfmD (BaLi_c12340): iron/citrate ABC transporter permease YfmD [K23183]
  mntA (BaLi_c36100): putative manganese ABC transporter substrate-binding protein MntA [K19975]
  mntC (BaLi_c36090): putative manganese ABC transporter permease MntC [K19976]
  mntB (BaLi_c36080): putative manganese ABC transporter ATP-binding protein MntB [K19973; EC 7.2.2.5]
  adcA (BaLi_c32850): putative ABC transporter substrate-binding protein [K09815]
  zurM (BaLi_c27750): zinc ABC transporter permease ZurM [K09816]
  zurA (BaLi_c27760): zinc ABC transporter ATP-binding protein ZurA [K09817; EC 7.2.2.20]
  bioYB (BaLi_c34540): putative biotin transporter BioYB [K03523]
  ybaF (BaLi_c01660): cobalt ABC transporter permease YbaF [K16785]
  thiX (BaLi_c41940): thiamine ABC transporter permease ThiX [K16785]
  ybxA (BaLi_c01640): cobalt ABC transporter ATP-binding protein YbxA [K16786; EC 7.-.-.-]
  ybaE (BaLi_c01650): cobalt ABC transporter ATP-binding protein YbaE [K16787; EC 7.-.-.-]
  tagG (BaLi_c38270): teichoic acid ABC exporter permease TagG [K09692]
  tagH (BaLi_c38260): teichoic acid ABC exporter ATP-binding protein TagH [K09693; EC 7.5.2.4]
  bcrB (BaLi_c26220): bacitracin transporter permease BcrB [K19310]
  bcrA (BaLi_c26230): bacitracin transporter ATP-binding protein BcrA [K19309]
  bceB (BaLi_c42020): bacitracin ABC exporter permease BceB [K11632]
  bceA (BaLi_c42030): bacitracin ABC exporter ATP-binding protein BceA [K11631]
  BaLi_c01760: hypothetical protein [K20460]
  BaLi_c01800: putative ABC-transporter permease [K20460]
  BaLi_c01750: hypothetical protein [K20461]
  lanE (BaLi_c01790): lantibiotic immunity protein LanE [K20461]
  BaLi_c01770: putative ABC transporter ATP-binding protein [K20459]
  BaLi_c01810: putative ABC transporter ATP-binding protein [K20459]
  mutE (BaLi_c03320): lantibiotic protection ABC transporter permease MutE [K20491]
  mutG (BaLi_c03330): lantibiotic protection ABC transporter permease MutG [K20492]
  BaLi_c03310: lantibiotic protection ABC exporter ATP-binding protein [K20490]
  BaLi_c22010: putative ABC transporter permease [K16906]
  BaLi_c22020: putative ABC transporter ATP-binding protein [K16907; EC 7.6.2.-]
  ftsX (BaLi_c37670): cell-division ABC transporter permease FtsX [K09811]
  ftsE (BaLi_c37680): cell-division ABC transporter ATP-binding protein FtsE [K09812]
  ytrF (BaLi_c32520): ABC transporter permease YtrF [K16918]
  BaLi_c32540: YtrC-like ABC transporter permease [K16919]
  ytrB (BaLi_c32550): ABC transporter ATP-binding protein YtrB [K16921]
  ytrE (BaLi_c32530): ABC transporter ATP-binding protein YtrE [K16920]
  yheI (BaLi_c11640): ABC transporter ATP-binding protein and permease YheH [K18889]
  yknU (BaLi_c16810): antimicrobial peptide ABC transporter ATP-binding protein YknU [K18889]
  yheH (BaLi_c11650): ABC transporter ATP-binding protein and permease YheI [K18890]
  yknV (BaLi_c16820): antimicrobial peptide ABC transporter ATP-binding protein YknV [K18890]
  bmrA (BaLi_c02350): ABC transporter BmrA [K18104; EC 7.6.2.2]
  yfiB (BaLi_c22450): putativ antimicrobial peptide ABC transporter permease YfiB [K18887]
  yfiC (BaLi_c22460): putative antimicrobial peptide ABC transporter ATP-binding protein YfiC [K18888]
  cydD (BaLi_c41280): ABC transporter ATP-binding protein/permease CydD [K16012]
  cydC (BaLi_c41290): ABC transporter ATP-binding protein and permease CydC [K16013]
  BaLi_c22590: ABC transporter ATP-binding prtotein [K18231]
